EMBL GEMs Mycobacterium interjectum type strain ATCC 51457: Galactose metabolism
Organism: Mycobacterium interjectum type strain ATCC 51457
3 reactions.
The model file names no subsystems; reactions are grouped by the subsystem or pathway that their identifiers have in BiGG, VMH, KEGG or MetaCyc, so a group may be only a fragment of its pathway.

- Alpha-D-Galactose 1-phosphate + H+ + UTP ⇌ Diphosphate + UDPgalactose in the cytosol. Galactose 1 phosphate uridylyltransferase (EC 2.7.7.64), no gene assigned.
- H2O + Tryptophanyl-beta-D-glucuronide → D-Glucuronate + H+ + L-Tryptophan in the cytosol. Beta-glucuronidase (tryptophanyl), no gene assigned.
- L-Tryptophan + UDP-D-glucuronate ⇌ UDP + Tryptophanyl-beta-D-glucuronide in the cytosol. Glucuronosyltransferase (tryptophanyl), no gene assigned.